Organism: Shewanella aestuarii. Proteins placed by automatic annotation (unreviewed entries).

Member: molybdopterin synthase (EC 2.8.1.12). Genes: moaE (HBH39_00405, A0A6G9QGX5)
  2 [molybdopterin-synthase sulfur-carrier protein]-C-terminal-Gly-aminoethanethioate + cyclic pyranopterin phosphate + H2O = molybdopterin + 2 [molybdopterin-synthase sulfur-carrier protein]-C-terminal Gly-Gly + 2 H(+) [RHEA:26333]
Member: molybdopterin adenylyltransferase (EC 2.7.7.75). Genes: mog (HBH39_17175, A0A6G9QQ97)
  molybdopterin + ATP + H(+) = adenylyl-molybdopterin + diphosphate [RHEA:31331]
Member: molybdopterin molybdotransferase (EC 2.10.1.1). Genes: HBH39_00470 (A0A6G9QFH8), HBH39_16925 (A0A6G9QNG4)
  adenylyl-molybdopterin + molybdate = Mo-molybdopterin + AMP + H(+) [RHEA:35047]
Member: GTP 3',8-cyclase (EC 4.1.99.22). Genes: moaA (HBH39_00390, A0A6G9QF96), moaA (HBH39_16930, A0A6G9QQ56)
  GTP + AH2 + S-adenosyl-L-methionine = (8S)-3',8-cyclo-7,8-dihydroguanosine 5'-triphosphate + 5'-deoxyadenosine + L-methionine + A + H(+) [RHEA:49576]
Member: cyclic pyranopterin monophosphate synthase (EC 4.6.1.17). Genes: moaC (HBH39_00395, A0A6G9QGE0)
  (8S)-3',8-cyclo-7,8-dihydroguanosine 5'-triphosphate = cyclic pyranopterin phosphate + diphosphate [RHEA:49580]
Other members. Genes: moaD (HBH39_00400, A0A6G9QFG8)

Pathway: molybdopterin biosynthesis (cofactor biosynthesis) in Shewanella aestuarii.
